GMP biosynthesis in Dasyornis broadbenti

Class: Purine metabolism. Proteins placed by automatic annotation (unreviewed entries).

Sub-pathway: GMP from XMP (L-Gln route)
Step 1 of 1: GMP synthase (glutamine-hydrolyzing) (EC 6.3.5.2). Genes: Gmps (DASBRO_R06320, A0A7K6IAI6)
  XMP + L-glutamine + ATP + H2O = GMP + L-glutamate + AMP + diphosphate + 2 H(+) [RHEA:11680]
